L-fucose degradation in Heyndrickxia ginsengihumi

Class: Carbohydrate degradation. Proteins placed by automatic annotation (unreviewed entries).

Sub-pathway: L-lactaldehyde and glycerone phosphate from L-fucose
Step 1 of 3: L-fucose isomerase (EC 5.3.1.25). Genes: fucI (G4D61_06105, A0A6M0P6M5)
  L-fucose = L-fuculose [RHEA:17233]
